EMBL GEMs Idiomarina baltica OS145, a genome-scale metabolic model of Idiomarina baltica OS145: subsystems with one or two reactions
The model file names no subsystems; reactions are grouped by the subsystem or pathway that their identifiers have in BiGG, VMH, KEGG or MetaCyc, so a group may be only a fragment of its pathway.

- Acetyl-CoA + Decanoyl CoA ⇌ 3-Oxododecanoyl-CoA + Coenzyme A in the cytosol. Acetyl CoA C acyltransferase  decanoyl CoA (EC 2.3.1.16), no gene assigned.
- Nicotinamide adenine dinucleotide + Decanoyl CoA ⇌ Trans-Dec-2-enoyl-CoA + H+ + Nicotinamide adenine dinucleotide - reduced in the cytosol. Acyl CoA dehydrogenase  decanoyl CoA (EC 1.1.1, 1.3.99.3), encoded by WP_006955273.1.
Subsystem: Lipids

- N-Acetyl-D-glucosamine 6-phosphate ⇌ N-Acetyl-D-glucosamine 1-phosphate in the cytosol. Phosphoacetylglucosamine mutase (EC 5.4.2.3), no gene assigned.
Subsystem: Aminosugars metabolism

- Crotonoyl-CoA + H+ + Nicotinamide adenine dinucleotide - reduced → Butanoyl-CoA + Nicotinamide adenine dinucleotide in the cytosol. Acyl-CoA dehydrogenase (butanoyl-CoA) (EC 1.3.99.2), encoded by WP_006955273.1.
- H+ + Trans-Hex-2-enoyl-CoA + Nicotinamide adenine dinucleotide - reduced → Hexanoyl-CoA (n-C6:0CoA) + Nicotinamide adenine dinucleotide in the cytosol. Acyl-CoA dehydrogenase (hexanoyl-CoA) (EC 1.3.1.44), encoded by WP_006955273.1 or WP_006955697.1.
Subsystem: Fatty Acid Degradation

- Acyl carrier protein + H2O → Apoprotein + H+ + Pantetheine 4'-phosphate in the cytosol. [acyl-carrier-protein] phosphodiesterase (EC 3.1.4.14), encoded by WP_006955751.1.
Subsystem: Vitamins & Cofactor Biosynthesis

- Coenzyme A + H2O → 2 H+ + Pantetheine 4'-phosphate + Adenosine 3',5'-bisphosphate in the cytosol. Acyl Carrier Protein Synthase (EC 3.6.1.-), encoded by WP_006956655.1.
- D-4'-Phosphopantothenate + CTP + L-Cysteine → N-((R)-4-Phosphopantothenoyl)-L-cysteine + CDP + H+ + Phosphate in the cytosol. Phosphopantothenate-cysteine ligase (EC 6.3.2.5), encoded by WP_006953866.1.
Subsystem: Vitamins and Cofactor Biosynthesis

- ATP + Coenzyme A + Propionate (n-C3:0) → AMP + Propanoyl-CoA + Diphosphate in the cytosol. Acetyl-CoA synthase (propionate) (EC 6.2.1.17), encoded by WP_006955061.1 or WP_006955263.1.
- Coenzyme A + Nicotinamide adenine dinucleotide + (S)-Methylmalonate semialdehyde → CO2 + Nicotinamide adenine dinucleotide - reduced + Propanoyl-CoA in the cytosol. (S)-Methylmalonate semialdehyde:NAD+ oxidoreductase (CoA-propanoylating) (EC 1.2.1.27), encoded by WP_006955272.1.
Subsystem: Propanoate metabolism

- ATP + Deoxycytidine → ADP + DCMP + H+ in the cytosol. Deoxycytidine kinase (EC 2.7.1.145, 2.7.1.213, 2.7.1.74), no gene assigned.
Subsystem: Nucleotides and nucleic acids

- Hydrogen peroxide + Methanol → Formaldehyde + 2 H2O in the cytosol. Peroxidase (multiple substrates) (EC 1.11.1.7), encoded by WP_006956970.1.
- Formaldehyde + H2O + Nicotinamide adenine dinucleotide → Formate + 2 H+ + Nicotinamide adenine dinucleotide - reduced in the cytosol. Aldehyde dehydrogenase  formaldehyde  NAD (EC 1.2.1.46), encoded by WP_006955463.1.
Subsystem: Redox Metabolism

- 2 H+ [cytosol] + 2 Ferricytochrome c-553 [cytosol] + Menaquinol 6 [cytosol] → 4 H+ [extracellular space] + Menaquinone 6 [cytosol] + 2 Ferrocytochrome c-553 [cytosol]. BC10 new, no gene assigned.
- D-Lactate + Menaquinone 6 → Pyruvate + Menaquinol 6 in the cytosol. LDH D1, encoded by WP_006955777.1.
Subsystem: Respiratory chain

- H2O + Cellobiose → 2 D-Glucose in the cytosol. Beta-glucosidase (EC 3.2.1.74), encoded by WP_006955420.1.
Subsystem: Starch and sucrose metabolism

- Nicotinamide adenine dinucleotide + R R 2 3 Butanediol ⇌ H+ + Nicotinamide adenine dinucleotide - reduced + R Acetoin in the cytosol. R R  butanediol dehydrogenase (EC 1.1.1.4), encoded by WP_006954969.1.
- CO2 + H2O ⇌ H+ + Bicarbonate in the cytosol. HCO3 equilibration reaction (EC 4.2.1.1), spontaneous (no gene).
Subsystem: Butanoate metabolism

- 2 H+ + Hydrogen peroxide + 2 Ferrocytochrome c-553 → 2 H2O + 2 Ferricytochrome c-553 in the cytosol. CCP (EC 1.11.1.5), no gene assigned.
Subsystem: ROS Detoxification

- 2 H2O + Cellulose (n=6 repeating units) → 3 Cellobiose in the cytosol. Celluase, no gene assigned.
Subsystem: Cellulose Metabolism

- Choline + Nicotinamide adenine dinucleotide → Betaine aldehyde + H+ + Nicotinamide adenine dinucleotide - reduced in the cytosol. Choline dehydrogenase (EC 1.1.1.1), encoded by WP_006955364.1.
Subsystem: Other Amino Acid Metabolism

- CMP + CTP ⇌ 2 CDP in the cytosol. Adenylate kinase, encoded by WP_006956504.1.
- CTP + DCMP ⇌ CDP + DCDP in the cytosol. Adenylate kinase, encoded by WP_006956504.1.
Subsystem: Nucleotides

- Cyanate [extracellular space] + H+ [extracellular space] → Cyanate [cytosol] + H+ [cytosol]. Cyanate transport via proton symport, encoded by WP_006954447.1.
Subsystem: Putative Transporters

- DCMP + H+ + H2O ⇌ DUMP + Ammonium in the cytosol. DCMP deaminase (EC 3.5.4.12), encoded by WP_006954780.1.
Subsystem: Pyrimidine metabolism

- Dihydroneopterin → Glycolaldehyde + 2 Amino 4 hydroxy 6 hydroxymethyl 7 8 dihydropteridine in the cytosol. Dihydroneopterin aldolase, encoded by WP_006954311.1.
- 4-Aminobenzoate + 2 Amino 4 hydroxy 6 hydroxymethyl 7 8 dihydropteridine → Dihydropteroate + H2O in the cytosol. Dihydropteroate synthase, encoded by WP_006955164.1.
Subsystem: Folate biosynthesis

- GTP + 3 H2O → Formate + 2 H+ + Diphosphate + 2 5 Diamino 6 hydroxy 4 5 phosphoribosylamino pyrimidine in the cytosol. GTP cyclohydrolase II, encoded by WP_006956482.1.
- H+ + H2O + 2 5 Diamino 6 hydroxy 4 5 phosphoribosylamino pyrimidine → 5-Amino-6-(5'-phosphoribosylamino)uracil + Ammonium in the cytosol. Diaminohydroxyphosphoribosylaminopyrimidine deaminase, encoded by WP_006956481.1.
Subsystem: Riboflavin metabolism

- H+ + Nicotinamide adenine dinucleotide - reduced + 6,7-Dihydrobiopterin → Nicotinamide adenine dinucleotide + Tetrahydrobiopterin in the cytosol. 6,7-dihydropteridine reductase (EC 1.5.1.34), no gene assigned.
Subsystem: Tetrahydrobiopterin

- H2O + 2-Methylprop-2-enoyl-CoA → (S)-3-Hydroxyisobutyryl-CoA in the cytosol. 3-hydroxyacyl-CoA dehydratase (3-hydroxyisobutyryl-CoA) (mitochondria) (EC 4.2.1.17), no gene assigned.
Subsystem: Valine, leucine and isoleucine degradation

- 2 Fe3+ [extracellular space] + Ubiquinol [cytosol] → 2 Fe2+ [extracellular space] + 2 H+ [extracellular space] + Ubiquinone [cytosol]. Quinon:iron(III) oxidoreductase, no gene assigned.
Subsystem: Energy Metabolism

- 2 Flavodoxin semi oxidized + Nicotinamide adenine dinucleotide phosphate - reduced → 2 Flavodoxin reduced + H+ + Nicotinamide adenine dinucleotide phosphate in the cytosol. Flavodoxin reductase (NADPH), encoded by (WP_006953949.1 and WP_006955106.1) or (WP_006953949.1 and WP_006955500.1).
Subsystem: Iron uptake and metabolism

- H+ + Nicotinamide adenine dinucleotide phosphate - reduced + Succinic semialdehyde ⇌ Gamma-hydroxybutyrate + Nicotinamide adenine dinucleotide phosphate in the cytosol. Gamma-hydroxybutyrate dehydrogenase (NADPH) (EC 1.1.1.-, 1.1.1.), encoded by WP_006955036.1.
Subsystem: Central Metabolism

- 2 Glyoxylate + H+ → CO2 + 2 Hydroxy 3 oxopropanoate in the cytosol. Glyoxalate carboligase (EC 4.1.1.47), no gene assigned.
- (R)-Glycerate + Nicotinamide adenine dinucleotide ⇌ H+ + Nicotinamide adenine dinucleotide - reduced + 2 Hydroxy 3 oxopropanoate in the cytosol. 2 hydroxy 3 oxopropionate reductase  NAD (EC 1.1.1, 1.1.1.60), encoded by WP_006955371.1.
Subsystem: Carbohydrates and related molecules

- D-Glyceraldehyde + H2O + Nicotinamide adenine dinucleotide → (R)-Glycerate + 2 H+ + Nicotinamide adenine dinucleotide - reduced in the cytosol. D-Glyceraldehyde dehydrogenase (EC 1.2.1.3), encoded by WP_006956119.1.
Subsystem: Glycerolipid metabolism

- ATP + (R)-Glycerate → 3-Phospho-D-glycerate + ADP + H+ in the cytosol. Glycerate kinase (EC 2.7.1.31), no gene assigned.
- Glyoxylate + H+ + Nicotinamide adenine dinucleotide - reduced → Glycolate + Nicotinamide adenine dinucleotide in the cytosol. Glycolate dehydrogenase (NAD) (EC 1.1.1.79), encoded by WP_006955036.1.
Subsystem: Glyoxylate Metabolism

- Isocitrate + Nicotinamide adenine dinucleotide ⇌ 2-Oxoglutarate + CO2 + Nicotinamide adenine dinucleotide - reduced in the cytosol. Isocitrate dehydrogenase (NAD) (EC 1.1.1.41), encoded by WP_006955288.1.
Subsystem: Citrate cycle (TCA cycle)

- Potassium [cytosol] + H+ [extracellular space] → H+ [cytosol] + Potassium [extracellular space]. Potassium transport out via proton antiport, encoded by WP_006956445.1 or WP_006956447.1 or WP_006956449.1 or WP_006956450.1.
Subsystem: Channel-type facilitator

- Menaquinol 8 + 2 Pyruvate + Dihydrolipoyl carrier protein LarG ⇌ 2 D-Lactate + Menaquinone 8 + Lipoyl carrier protein LarG in the cytosol. Lactate dehydrogenase, no gene assigned.
Subsystem: Anaplerotic Pathway

- 14 H2O + Laminarin (n=30 repeat units, beta -1,3 glc) → 15 Laminaribiose in the extracellular space. Laminarinase (extracellular), encoded by WP_006955418.1.
Subsystem: Laminarine Metabolism

- 2-C-methyl-D-erythritol 2,4-cyclodiphosphate + H+ → 1-hydroxy-2-methyl-2-(E)-butenyl 4-diphosphate + H2O in the cytosol. 2C-methyl-D-erythritol 2,4 cyclodiphosphate dehydratase, encoded by WP_040488229.1.
Subsystem: Polyprenyl Metabolism

- H+ + Ammonia ⇌ Ammonium in the cytosol. Ammomnium proton dissociation, spontaneous (no gene).
Subsystem: Other

- ATP + H2O → ADP + H+ + Phosphate in the cytosol. Nucleoside-triphosphatase (ATP) (EC 3.6.4.9), encoded by WP_006954369.1 or WP_006955152.1 or WP_006955163.1.
- ATP + H2O → ADP + H+ + Phosphate in the cytosol. ATP maintenance requirement (EC 3.6.1.15, 3.6.1.3, 3.6.1.5), spontaneous (no gene).
Subsystem: Biomass and maintenance functions

- Nitrate + Reduced thioredoxin → H2O + Nitrite + Oxidized thioredoxin in the cytosol. NTRARz, encoded by WP_006956540.1.
Subsystem: Nitrite metabolism

- H+ + Pyruvate + Lipoamide → CO2 + S-Acetyldihydrolipoamide in the cytosol. Pyruvate dehydrogenase (lipoamide) (EC 1.2.4.1), encoded by WP_006956745.1.
- Coenzyme A + S-Acetyldihydrolipoamide ⇌ Acetyl-CoA + Dihydrolipoamide in the cytosol. Pyruvate dehydrogenase (dihydrolipoamide) reversible (EC 2.3.1.12), encoded by WP_006956743.1.
Subsystem: Gluconeogenesis

- Nicotinamide adenine dinucleotide + Dihydrolipoamide → H+ + Nicotinamide adenine dinucleotide - reduced + Lipoamide in the cytosol. Pyruvate dehydrogenase (dihydrolipoamide dehydrogenase) reversible (EC 1.8.1.4), encoded by WP_006954835.1.
Subsystem: TCA cycle

- O2 + L-Phenylalanine + Tetrahydrobiopterin → H2O + L-Tyrosine + 6,7-Dihydrobiopterin in the cytosol. L-Phenylalanine,tetrahydrobiopterin:oxygen oxidoreductase (4-hydroxylating) Phenylalanine, tyrosine and tryptophan biosynthesis EC:1.14.16.1, encoded by WP_006956014.1.
Subsystem: Homogentisate Pathway

- ATP + Diphosphate → ADP + Inorganic triphosphate in the cytosol. Polyphosphate kinase, encoded by WP_006953968.1.
- ATP + Phosphate → ADP + Diphosphate in the cytosol. Polyphosphate kinase, encoded by WP_006953968.1.
Subsystem: Respiration

- Nicotinamide adenine dinucleotide + D-Sorbitol → D-Fructose + H+ + Nicotinamide adenine dinucleotide - reduced in the cytosol. D sorbitol dehydrogenase  D fructose producing (EC 1.1.1.15), encoded by WP_006954969.1.
Subsystem: Fructose and mannose metabolism

- H+ [extracellular space] + D-Sorbitol [extracellular space] → H+ [cytosol] + D-Sorbitol [cytosol]. D sorbitol transport in via proton symport, encoded by WP_006955423.1.
Subsystem: Secondary transporters

- H+ + Nicotinamide adenine dinucleotide phosphate - reduced + Succinyl-CoA ⇌ Coenzyme A + Nicotinamide adenine dinucleotide phosphate + Succinic semialdehyde in the cytosol. Succinyl-coA reductase (NADPH) (EC 1.2.1.76), encoded by WP_006956120.1.
Subsystem: Oxidoreduction of electron transfer metabolites

- 4 H+ + 3 Nicotinamide adenine dinucleotide phosphate - reduced + Sulfite → 3 H2O + Hydrogen sulfide + 3 Nicotinamide adenine dinucleotide phosphate in the cytosol. Sulfite reductase  NADPH2 (EC 1.8.1.2), encoded by WP_006954766.1.
Subsystem: Phosphate and sulfur

- 3 Menaquinol 8 [cytosol] + 2 H+ [periplasm] + Sulfite [periplasm] → 3 Menaquinone 8 [cytosol] + 3 H2O [periplasm] + Hydrogen sulfide [periplasm]. Sulfite reductase (menaquinol) periplasmic, no gene assigned.
Subsystem: Sulfur metabolism

- Hydrogen peroxide + Reduced thioredoxin → 2 H2O + Oxidized thioredoxin in the cytosol. Hydrogen peroxide reductase (thioredoxin) (EC 1.11.1.16), encoded by WP_006954425.1 and WP_006955484.1.
Subsystem: Cofactor and Prosthetic Group Metabolism